# Acinetobacter baumannii 6200

Carbohydrate-active enzymes of this genome, by CAZy family (locus or protein name [GenBank protein]).
Taxonomy ID: 470
Lineage: cellular organisms; Bacteria; Pseudomonadati; Pseudomonadota; Gammaproteobacteria; Moraxellales; Moraxellaceae; Acinetobacter; Acinetobacter calcoaceticus/baumannii complex
Glycoside Hydrolases (GH) in 18 proteins; GlycosylTransferases (GT) in 22 proteins; Carbohydrate Esterases (CE) in 4 proteins; Carbohydrate-Binding Modules (CBM) in 6 proteins

GH3
  RU84_15895 [AJB68295.1]
GH23
  RU84_17425 [AJB68845.1]
  RU84_19145 [AJB68985.1]
  RU84_19160 [AJB68988.1]
  RU84_02300 [AJB65746.1]
  RU84_04195 [AJB66087.1]
  RU84_04210 [AJB66090.1]
GH23+CBM50+CBM50+CBM50+CBM50+CBM50+CBM50+CBM50+CBM50
  RU84_12135 [AJB67591.1]
GH24
  RU84_14000 [AJB67945.1]
  RU84_19015 [AJB68962.1]
GH25
  RU84_17380 [AJB68575.1]
GH103
  RU84_05670 [AJB66367.1]
  RU84_18300 [AJB68741.1]
GH108
  RU84_11190 [AJB67418.1]
  RU84_12270 [AJB67615.1]
GHnc
  RU84_04700 [AJB66181.1]
  RU84_05665 [AJB66366.1]
GT2
  RU84_04385 [AJB66123.1]
  RU84_04915 [AJB66223.1]
  RU84_06160 [AJB66456.1]
  RU84_06600 [AJB66539.1]
  RU84_13050 [AJB67765.1]
  RU84_17980 [AJB68685.1]
  RU84_02975 [AJB65862.1]
GT4
  RU84_17985 [AJB68686.1]
  RU84_02945 [AJB65856.1]
  RU84_15885 [AJB68293.1]
  RU84_16205 [AJB68355.1]
GT19
  RU84_08955 [AJB66988.1]
GT20
  RU84_14520 [AJB68035.1]
GT28
  RU84_00725 (MurG) [AJB65451.1]
GT30
  RU84_00845 [AJB65475.1]
GT51
  RU84_01430 [AJB65579.1]
  RU84_05840 [AJB66400.1]
  RU84_12805 [AJB67718.1]
GT83
  RU84_04375 [AJB66121.1]
GT119
  RU84_05675 [AJB66368.1]
  RU84_17155 [AJB68530.1]
GTnc
  RU84_18015 [AJB68691.1]
CE4
  RU84_00655 [AJB65438.1]
  RU84_06595 [AJB66538.1]
CE4+GH153
  RU84_13055 [AJB67766.1]
CE11
  RU84_00755 [AJB65457.1]
CBM50
  RU84_05195 [AJB66279.1]
  RU84_14435 [AJB68018.1]
  RU84_17495 [AJB68592.1]
  RU84_18825 [AJB68925.1]
  RU84_00580 [AJB65424.1]